Organism: Hydrogenothermus marinus. Proteins placed by automatic annotation (unreviewed entries).

Sub-pathway: L-homocysteine from S-adenosyl-L-homocysteine
Step 1 of 1: adenosylhomocysteinase (EC 3.13.2.1). Genes: ahcY (CLV39_1108, A0A3M0BHP8)
  S-adenosyl-L-homocysteine + H2O = L-homocysteine + adenosine [RHEA:21708]

Pathway: L-homocysteine biosynthesis (amino-acid biosynthesis) in Hydrogenothermus marinus.
